# Nitrogen metabolism - Citrobacter amalonaticus Y19
KEGG pathway cama00910
Organism: Citrobacter amalonaticus Y19 (Prokaryotes > Bacteria > Enterobacteria > Citrobacter)
Derived from the reference map by orthology, which does not show that the pathway is active here.
Class: Metabolism > Energy metabolism

The biological process of the nitrogen cycle is a complex interplay among different microorganisms catalyzing different reactions, where nitrogen is found in various oxidation states ranging from +5 in nitrate to -3 in ammonia. The core nitrogen cycle involves four reduction pathways and two oxidation pathways. Nitrogen fixation is the process of reducing atmospheric molecular nitrogen to ammonia, a biologically useful reduced form incorporated into amino acids and other vital compounds. The ability of fixing atmospheric nitrogen by the nitrogenase enzyme complex is present in restricted prokaryotes (diazotrophs). The other reduction pathways are assimilatory nitrate reduction and dissimilatory nitrate reduction both for conversion to ammonia, and denitrification. Denitrification is a respiration in which nitrate or nitrite is reduced as a terminal electron acceptor under low oxygen or anoxic conditions, producing gaseous nitrogen compounds (N2, NO and N2O) to the atmosphere. The two oxidation pathways are nitrification and anaerobic ammonium oxidation (anammox). Nitrification is the oxidation of ammonia (NH3) with oxygen into nitrite followed by the oxidation of nitrite into nitrate. The first step is performed by ammonia-oxidizing microorganisms (e.g., Nitrosomonas and Nitrosococcus) and the second step by nitrite-oxidizing microorganisms (e.g., Nitrobacter). Anammox is a biochemical process of oxidizing ammonium (NH4+) into dinitrogen gas (N2) using nitrite as an electron acceptor. It occurs in the anammoxosome, a membrane bound compartment inside the cytoplasm, of anammox bacteria (e.g., Planctomycetes).

Dissimilatory nitrate reduction, nitrate => ammonia (module M00530, complete in this genome):
1) Nitrate => Nitrite. Nitrite + Acceptor + H2O <=> Nitrate + Reduced acceptor (R00798, EC 1.7.99.-). Catalysed by nitrate reductase / nitrite oxidoreductase, alpha subunit: narZ (F384_07235), narZ (F384_08245); nitrate reductase / nitrite oxidoreductase, beta subunit: narH (F384_07240), narH (F384_08240); nitrate reductase gamma subunit: narI (F384_07250), narI (F384_08230); nitrate reductase (cytochrome): F384_11835; nitrate reductase (cytochrome), electron transfer subunit: napB (F384_11820). Alternatively: Nitrate + Hydroquinone <=> Nitrite + Quinone + H2O (R09497, EC 1.7.5.1). Catalysed by nitrate reductase / nitrite oxidoreductase, alpha subunit: narZ; nitrate reductase / nitrite oxidoreductase, beta subunit: narH; nitrate reductase gamma subunit: narI. Alternatively: 2 Ferrocytochrome + Nitrate <=> 2 Ferricytochrome + Nitrite + H2O (R03071, EC 1.9.6.1). Catalysed by nitrate reductase (cytochrome): F384_11835.
2) Nitrite => Ammonia. Ammonia + 3 NAD+ + 2 H2O <=> Nitrite + 3 NADH + 3 H+ (R00787, EC 1.7.1.15). Catalysed by nitrite reductase (NADH) large subunit: F384_18370; nitrite reductase (NADH) small subunit: nirD (F384_18375). Alternatively: Ammonia + 2 H2O + 6 Ferricytochrome c <=> Nitrite + 6 Ferrocytochrome c + 6 H+ (R05712, EC 1.7.2.2). Catalysed by nitrite reductase (cytochrome c-552): nrfA (F384_22720).

Further reactions:
- Carbamoyl phosphate => Carbamate. ATP + Carbamate <=> ADP + Carbamoyl phosphate (R01395, EC 2.7.2.2). Catalysed by carbamate kinase: F384_24520, F384_12825, F384_15495, F384_15860, F384_25995.
- Ammonia => L-Glutamine. ATP + L-Glutamate + Ammonia <=> ADP + Orthophosphate + L-Glutamine (R00253, EC 6.3.1.2). Catalysed by glutamine synthetase: glnA (F384_20950).
- L-Glutamate <=> Ammonia. L-Glutamate + NADP+ + H2O <=> 2-Oxoglutarate + Ammonia + NADPH + H+ (R00248, EC 1.4.1.13, 1.4.1.4). Catalysed by glutamate dehydrogenase (NADP+): F384_05860; glutamate synthase (NADPH) large chain: gltB (F384_17685); glutamate synthase (NADPH) small chain: F384_17690.
- L-Glutamine => L-Glutamate. 2 L-Glutamate + NADP+ <=> L-Glutamine + 2-Oxoglutarate + NADPH + H+ (R00114, EC 1.4.1.13). Catalysed by glutamate synthase (NADPH) large chain: gltB; glutamate synthase (NADPH) small chain: F384_17690.
- CO2 => HCO3-. HCO3- + H+ <=> CO2 + H2O (R10092, EC 4.2.1.1). Catalysed by carbonic anhydrase: F384_00715, F384_13200; carbonic anhydrase: F384_17910.
- HCO3- + Cyanate => Carbamate. Cyanate + H+ + HCO3- <=> CO2 + Carbamate (R03546, EC 4.2.1.104). Catalysed by cyanate lyase: F384_13205.
- Hydroxylamine => Ammonia. Ammonia + NAD+ + H2O <=> Hydroxylamine + NADH + H+ (R00143, EC 1.7.99.1). Catalysed by hydroxylamine reductase: F384_04165.

Other genes on the map:
- F384_07230: nitrate/nitrite transporter NarK [K02575]
- F384_08250: nitrate/nitrite transporter NarK [K02575]

Modules complete in this genome:
- Dissimilatory nitrate reduction, nitrate => ammonia (M00530)
